Serine biosynthesis in uncultured Woeseiaceae bacterium

Genome GCA_902167415.1 (Gammaproteobacteria); 1 of 4 orthologous groups present.

- SerA, Phosphoglycerate dehydrogenase (COG0111; EC 1.1.1.95): JTBB02_V1_10036 (VUX54857.1, 313 aa)
Not found in this genome: SerC (COG1932), SerB (COG0560), GlyA (COG0112)
